L-proline biosynthesis in Bacillus aerolatus

Class: Amino-acid biosynthesis. Proteins placed by automatic annotation (unreviewed entries).

Sub-pathway: L-glutamate 5-semialdehyde from L-glutamate
Step 1 of 2: glutamate 5-kinase (EC 2.7.2.11). Genes: proB (F9802_11105, A0A6I1FEG2)
  L-glutamate + ATP = L-glutamyl 5-phosphate + ADP [RHEA:14877]
Step 2 of 2: glutamate-5-semialdehyde dehydrogenase (EC 1.2.1.41). Genes: proA (F9802_11100, A0A6I1FJL4)
  L-glutamate 5-semialdehyde + phosphate + NADP(+) = L-glutamyl 5-phosphate + NADPH + H(+) [RHEA:19541]

Sub-pathway: L-glutamate 5-semialdehyde from L-ornithine
Step 1 of 1: ornithine aminotransferase (EC 2.6.1.13). Genes: rocD (F9802_07885, A0A6I1FFN7)
  a 2-oxocarboxylate + L-ornithine = L-glutamate 5-semialdehyde + an L-alpha-amino acid [RHEA:13877]

Sub-pathway: L-proline from L-glutamate 5-semialdehyde
Step 1 of 1: pyrroline-5-carboxylate reductase (EC 1.5.1.2). Genes: proC (F9802_00715, A0A6I1FJ37)
  L-proline + NAD(+) = (S)-1-pyrroline-5-carboxylate + NADH + 2 H(+) [RHEA:14105]
  L-proline + NADP(+) = (S)-1-pyrroline-5-carboxylate + NADPH + 2 H(+) [RHEA:14109]
Step 1 of 1: pyrroline-5-carboxylate reductase (EC 1.5.1.2). Genes: proC (F9802_01470, A0A6I1FQ71)
  L-proline + NADP(+) = (S)-1-pyrroline-5-carboxylate + NADPH + 2 H(+) [RHEA:14109]
  L-proline + NAD(+) = (S)-1-pyrroline-5-carboxylate + NADH + 2 H(+) [RHEA:14105]
